Proteasomal Pup-dependent pathway in Streptosporangium sandarakinum

Class: Protein degradation. Proteins placed by automatic annotation (unreviewed entries).

Other members. Genes: pafA (HDA43_006429, A0A852V387), prcB (HDA43_006426, A0A852V6V5), pup (HDA43_006417, A0A852V7W8), prcA (HDA43_006427, A0A852V7X7)
